tRNA modification in Micropruina glycogenica

Genome GCF_900289045.1 (Actinomycetota); 24 of 67 orthologous groups present.

- DusA, tRNA-dihydrouridine synthase (COG0042; EC 1.3.1.91): MPLG2_RS03625 (WP_105184966.1, 380 aa)
- MiaA, tRNA A37 N6-isopentenylltransferase MiaA (COG0324; EC 2.5.1.75): MPLG2_RS07380 (WP_231935902.1, 305 aa)
- MiaB, tRNA A37 methylthiotransferase MiaB (COG0621; EC 2.8.4.3): MPLG2_RS07410 (WP_105185573.1, 486 aa), MPLG2_RS07475 (WP_105185584.1, 463 aa)
- TsaB, tRNA A37 threonylcarbamoyladenosine modification protein TsaB (COG1214): MPLG2_RS10675 (WP_105186109.1, 211 aa)
- TsaC, tRNA A37 threonylcarbamoyladenosine synthetase subunit TsaC/SUA5/YrdC (COG0009; EC 2.7.7.87): MPLG2_RS04830 (WP_105185164.1, 207 aa), MPLG2_RS05285 (WP_197710091.1, 215 aa)
- TsaD, tRNA A37 threonylcarbamoyltransferase TsaD (COG0533; EC 2.3.1.234): MPLG2_RS10665 (WP_105186107.1, 347 aa)
- TsaE, tRNA A37 threonylcarbamoyladenosine biosynthesis protein TsaE (COG0802): MPLG2_RS10680 (WP_105186110.1, 271 aa)
- TrmB, tRNA G46 N7-methylase TrmB (COG0220; EC 2.1.1.33): MPLG2_RS10835 (WP_105186132.1, 242 aa)
- TrmD, tRNA G37 N-methylase TrmD (COG0336; EC 2.1.1.228): MPLG2_RS08545 (WP_105185758.1, 234 aa)
- MnmA, tRNA U34 2-thiouridine synthase MnmA/TrmU, contains the PP-loop ATPase domain (COG0482; EC 2.8.1.13): MPLG2_RS05105 (WP_269459171.1, 358 aa)
- PcnB, tRNA nucleotidyltransferase/poly(A) polymerase (COG0617; EC 2.7.7.72): MPLG2_RS14195 (WP_231936004.1, 471 aa)
- SpoU, tRNA G18 (ribose-2'-O)-methylase SpoU (COG0566; EC 2.1.1.34): MPLG2_RS00765 (WP_173909642.1, 210 aa), MPLG2_RS08125 (WP_105185694.1, 273 aa), MPLG2_RS09115 (WP_105185857.1, 275 aa), MPLG2_RS17395 (WP_105187241.1, 324 aa)
- TadA, tRNA(Arg) A34 adenosine deaminase TadA (COG0590; EC 3.5.4.33): MPLG2_RS15390 (WP_231935687.1, 150 aa)
- RluF, tRNA(Tyr)-35 pseudouridylate synthase RluF (COG1187): MPLG2_RS07895 (WP_105185656.1, 247 aa)
- Tgt, Queuine/archaeosine tRNA-ribosyltransferase (COG0343; EC 2.4.2.29): MPLG2_RS03310 (WP_105184915.1, 405 aa)
- TilS, tRNA(Ile)-lysidine synthase TilS/MesJ or tRNA-C32 2-thiocytidine synthase TtcA (COG0037; EC 6.3.4.19;EC 2.8.1.-): MPLG2_RS16780 (WP_105187137.1, 316 aa)
- Trm4, tRNA-C34 or C48 C5-methylase Trm4/Trm9 (COG0144; EC:2.1.1.229;EC 2.1.1.-): MPLG2_RS06560 (WP_231935979.1, 424 aa)
- TrmA, tRNA/tmRNA/rRNA uracil-C5-methylase, TrmA/RlmC/RlmD family (COG2265; EC 2.1.1.35;EC 2.1.1.189;EC 2.1.1.190): MPLG2_RS07105 (WP_105185525.1, 416 aa)
- Dcm, tRNA-C38 C5-methylase DNMT2/TRDMT1 (COG0270; EC 2.1.1.204): MPLG2_RS03965 (WP_105185024.1, 513 aa), MPLG2_RS04305 (WP_197710078.1, 354 aa), MPLG2_RS06365 (WP_197710109.1, 289 aa)
- CmoM, tRNA-U34 5-carboxymethoxyuridine methylase CmoM (COG2227; EC:2.1.1.-): MPLG2_RS00415 (WP_105184434.1, 246 aa), MPLG2_RS06055 (WP_105185363.1, 198 aa), MPLG2_RS17025 (WP_105187176.1, 196 aa), MPLG2_RS17400 (WP_105187242.1, 205 aa), MPLG2_RS19055 (WP_158681186.1, 360 aa)
- TapT, tRNA-U47 aminocarboxypropyltransferase TapT (COG1187; EC:2.5.1.25): MPLG2_RS07895 (WP_105185656.1, 247 aa)
- TrmR, tRNA 5-hydroxyU34 O-methylase TrmR/YrrM (COG4122; EC 2.1.1.-): MPLG2_RS11630 (WP_105187639.1, 189 aa)
- TruA, tRNA-U38,U39,U40 pseudouridine synthase TruA (COG0101; EC 5.4.99.12): MPLG2_RS10840 (WP_105186133.1, 271 aa)
- TruB, tRNA-U55 pseudouridine synthase TruB (COG0130; EC 5.4.99.25): MPLG2_RS08835 (WP_105185807.1, 293 aa)
Not found in this genome: MiaE (COG4445), TcdA (COG1179), Bud32 (COG3642), Pcc1 (COG2892), Trm11 (COG1041), MnmC (COG4121), MnmE (COG0486), MnmG (COG0445), QueA (COG0809), QueC (COG0603), QueD (COG0720), QueE (COG0602), QueFC (COG0780), QueG (COG1600), CCA1 (COG1746), Cgi121 (COG1617), Gcd14 (COG2519), Pus10 (COG1258), SEN2 (COG1676), SelU (COG2603), Tan1 (COG1818), Thg1 (COG4021), TiaS (COG1571), TmcA (COG1444), TmcAL (COG1323), Trl1 (COG5324), Trm5 (COG2520), Trm7 (COG0293), TrmFO (COG1206), TrmJ (COG0565), CmoB (COG0500), TrmK (COG2384), TrmL (COG0219), TrmN6 (COG4123), TrmO (COG1720), TrmY (COG1901), Trm1 (COG1867), Trm10 (COG2419), Trm14 (COG0116), TruD (COG0585), Tyw1 (COG0731), Tyw3 (COG1590),  (COG2117)
